Pathway: Peptidoglycan biosynthesis - Octadecabacter arcticus
KEGG pathway oar00550
Organism: Octadecabacter arcticus (Prokaryotes > Bacteria > Alphaproteobacteria > Octadecabacter)
Projected from a reference pathway through KEGG orthologs, so not all of it need apply to this organism.
Class: Metabolism > Glycan biosynthesis and metabolism

Peptidoglycan is a macromolecule made of long aminosugar strands cross-linked by short peptides. It forms the cell wall in bacteria surrounding the cytoplasmic membrane. The glycan strands are typically comprised of repeating N-acetylglucosamine (GlcNAc) and N-acetylmuramic acid (MurNAc) disaccharides. Each MurNAc is linked to a peptide of three to five amino acid residues. Disaccharide subunits are first assembled on the cytoplasmic side of the bacterial membrane on a polyisoprenoid anchor (lipid I and II). Polymerization of disaccharide subunits by transglycosylases and cross-linking of glycan strands by transpeptidases occur on the other side of the membrane. Bacterial cell wall biosynthesis inhibitors form a major class of antibiotics.

Reactions:
- UDP-N-acetyl-alpha-D-glucosamine => UDP-N-acetyl-3-(1-carboxyvinyl)-D-glucosamine. Phosphoenolpyruvate + UDP-N-acetyl-alpha-D-glucosamine <=> UDP-N-acetyl-3-(1-carboxyvinyl)-D-glucosamine + Orthophosphate (R00660, EC 2.5.1.7). Catalysed by UDP-N-acetylglucosamine 1-carboxyvinyltransferase: murA (OA238_c23880).
- UDP-N-acetyl-3-(1-carboxyvinyl)-D-glucosamine => UDP-N-acetylmuramate. UDP-N-acetylmuramate + NAD+ <=> UDP-N-acetyl-3-(1-carboxyvinyl)-D-glucosamine + NADH + H+ (R03191, EC 1.3.1.98). Catalysed by UDP-N-acetylmuramate dehydrogenase: murB (OA238_c25780).
- UDP-N-acetylmuramate => UDP-N-acetylmuramoyl-L-alanine. ATP + UDP-N-acetylmuramate + L-Alanine <=> ADP + Orthophosphate + UDP-N-acetylmuramoyl-L-alanine (R03193, EC 6.3.2.8). Catalysed by UDP-N-acetylmuramate--alanine ligase: murC (OA238_c25790).
- UDP-N-acetylmuramoyl-L-alanine => UDP-N-acetylmuramoyl-L-alanyl-D-glutamate. ATP + UDP-N-acetylmuramoyl-L-alanine + D-Glutamate <=> ADP + Orthophosphate + UDP-N-acetylmuramoyl-L-alanyl-D-glutamate (R02783, EC 6.3.2.9). Catalysed by UDP-N-acetylmuramoylalanine--D-glutamate ligase: murD (OA238_c25840).
- UDP-N-acetylmuramoyl-L-alanyl-gamma-D-glutamyl-L-lysine + D-Alanyl-D-alanine => UDPMurNAc(oyl-L-Ala-D-gamma-Glu-L-Lys-D-Ala-D-Ala). ATP + UDP-N-acetylmuramoyl-L-alanyl-gamma-D-glutamyl-L-lysine + D-Alanyl-D-alanine <=> ADP + Orthophosphate + UDPMurNAc(oyl-L-Ala-D-gamma-Glu-L-Lys-D-Ala-D-Ala) (R04573, EC 6.3.2.10). Catalysed by UDP-N-acetylmuramoyl-tripeptide--D-alanyl-D-alanine ligase: OA238_c07810.
- UDPMurNAc(oyl-L-Ala-D-gamma-Glu-L-Lys-D-Ala-D-Ala) + di-trans,poly-cis-Undecaprenyl phosphate => MurAc(oyl-L-Ala-D-gamma-Glu-L-Lys-D-Ala-D-Ala)-diphospho-undecaprenol. UDPMurNAc(oyl-L-Ala-D-gamma-Glu-L-Lys-D-Ala-D-Ala) + di-trans,poly-cis-Undecaprenyl phosphate <=> UMP + MurAc(oyl-L-Ala-D-gamma-Glu-L-Lys-D-Ala-D-Ala)-diphospho-undecaprenol (R05629, EC 2.7.8.13). Catalysed by phospho-N-acetylmuramoyl-pentapeptide-transferase: mraY (OA238_c07820).
- MurAc(oyl-L-Ala-D-gamma-Glu-L-Lys-D-Ala-D-Ala)-diphospho-undecaprenol => Undecaprenyl-diphospho-N-acetylmuramoyl-(N-acetylglucosamine)-L-alanyl-gamma-D-glutamyl-L-lysyl-D-alanyl-D-alanine. MurAc(oyl-L-Ala-D-gamma-Glu-L-Lys-D-Ala-D-Ala)-diphospho-undecaprenol + UDP-N-acetyl-alpha-D-glucosamine <=> Undecaprenyl-diphospho-N-acetylmuramoyl-(N-acetylglucosamine)-L-alanyl-gamma-D-glutamyl-L-lysyl-D-alanyl-D-alanine + UDP (R05662, EC 2.4.1.227). Catalysed by UDP-N-acetylglucosamine--N-acetylmuramyl-(pentapeptide) pyrophosphoryl-undecaprenol N-acetylglucosamine transferase: murG (OA238_c25800).
- UDP-N-acetylmuramoyl-L-alanyl-D-glutamate => UDP-N-acetylmuramoyl-L-alanyl-gamma-D-glutamyl-meso-2,6-diaminopimelate. ATP + UDP-N-acetylmuramoyl-L-alanyl-D-glutamate + meso-2,6-Diaminoheptanedioate <=> ADP + Orthophosphate + UDP-N-acetylmuramoyl-L-alanyl-gamma-D-glutamyl-meso-2,6-diaminopimelate (R02788, EC 6.3.2.13). Catalysed by UDP-N-acetylmuramoyl-L-alanyl-D-glutamate--2,6-diaminopimelate ligase: murE (OA238_c07800).
- UDP-N-acetylmuramoyl-L-alanyl-gamma-D-glutamyl-meso-2,6-diaminopimelate + D-Alanyl-D-alanine => UDP-N-acetylmuramoyl-L-alanyl-D-glutamyl-6-carboxy-L-lysyl-D-alanyl-D-alanine. ATP + UDP-N-acetylmuramoyl-L-alanyl-gamma-D-glutamyl-meso-2,6-diaminopimelate + D-Alanyl-D-alanine <=> ADP + Orthophosphate + UDP-N-acetylmuramoyl-L-alanyl-D-glutamyl-6-carboxy-L-lysyl-D-alanyl-D-alanine (R04617, EC 6.3.2.10). Catalysed by UDP-N-acetylmuramoyl-tripeptide--D-alanyl-D-alanine ligase: OA238_c07810.
- UDP-N-acetylmuramoyl-L-alanyl-D-glutamyl-6-carboxy-L-lysyl-D-alanyl-D-alanine + di-trans,poly-cis-Undecaprenyl phosphate => Undecaprenyl-diphospho-N-acetylmuramoyl-L-alanyl-D-glutamyl-meso-2,6-diaminopimeloyl-D-alanyl-D-alanine. UDP-N-acetylmuramoyl-L-alanyl-D-glutamyl-6-carboxy-L-lysyl-D-alanyl-D-alanine + di-trans,poly-cis-Undecaprenyl phosphate <=> UMP + Undecaprenyl-diphospho-N-acetylmuramoyl-L-alanyl-D-glutamyl-meso-2,6-diaminopimeloyl-D-alanyl-D-alanine (R05630, EC 2.7.8.13). Catalysed by phospho-N-acetylmuramoyl-pentapeptide-transferase: mraY.
- Undecaprenyl-diphospho-N-acetylmuramoyl-L-alanyl-D-glutamyl-meso-2,6-diaminopimeloyl-D-alanyl-D-alanine => Undecaprenyl-diphospho-N-acetylmuramoyl-(N-acetylglucosamine)-L-alanyl-D-glutamyl-meso-2,6-diaminopimeloyl-D-alanyl-D-alanine. Undecaprenyl-diphospho-N-acetylmuramoyl-L-alanyl-D-glutamyl-meso-2,6-diaminopimeloyl-D-alanyl-D-alanine + UDP-N-acetyl-alpha-D-glucosamine <=> Undecaprenyl-diphospho-N-acetylmuramoyl-(N-acetylglucosamine)-L-alanyl-D-glutamyl-meso-2,6-diaminopimeloyl-D-alanyl-D-alanine + UDP (R05032, EC 2.4.1.227). Catalysed by UDP-N-acetylglucosamine--N-acetylmuramyl-(pentapeptide) pyrophosphoryl-undecaprenol N-acetylglucosamine transferase: murG.
- UDP-N-acetyl-3-(1-carboxyvinyl)-D-glucosamine => UDP-N-acetylmuramate. UDP-N-acetylmuramate + NADP+ <=> UDP-N-acetyl-3-(1-carboxyvinyl)-D-glucosamine + NADPH + H+ (R03192, EC 1.3.1.98). Catalysed by UDP-N-acetylmuramate dehydrogenase: murB.
- D-Alanine <=> D-Alanyl-D-alanine. ATP + 2 D-Alanine <=> ADP + Orthophosphate + D-Alanyl-D-alanine (R01150, EC 6.3.2.4). Catalysed by D-alanine-D-alanine ligase: ddl (OA238_c25770).
- trans,trans-Farnesyl diphosphate => di-trans,poly-cis-Undecaprenyl diphosphate. trans,trans-Farnesyl diphosphate + 8 Isopentenyl diphosphate <=> di-trans,poly-cis-Undecaprenyl diphosphate + 8 Diphosphate (R06447, EC 2.5.1.31). Catalysed by undecaprenyl diphosphate synthase: uppS (OA238_c21660).
- di-trans,poly-cis-Undecaprenyl diphosphate => di-trans,poly-cis-Undecaprenyl phosphate. di-trans,poly-cis-Undecaprenyl diphosphate + H2O <=> di-trans,poly-cis-Undecaprenyl phosphate + Orthophosphate (R05627, EC 3.6.1.27). Catalysed by undecaprenyl-diphosphatase: uppP (OA238_c43680).

Other genes on the map:
- ftsI (OA238_c07790): putative peptidoglycan ligase FtsI [K03587; EC 3.4.16.4]
- ftsW (OA238_c25810): peptidoglycan glycosyltransferase [K03588; EC 2.4.99.28]
- mtgA (OA238_c46890): monofunctional biosynthetic peptidoglycan transglycosylase [K03814; EC 2.4.99.28]
- mrcA (OA238_c11490): penicillin-binding protein1A [K05366; EC 2.4.99.28, 3.4.16.4]
- mrdA (OA238_c08510): penicillin-binding protein2 [K05515; EC 3.4.16.4]
- mrdB (OA238_c08500): peptidoglycan glycosyltransferase [K05837; EC 2.4.99.28]
- dacC1 (OA238_c26380): D-alanyl-D-alanine carboxypeptidase DacC [K07258; EC 3.4.16.4]
- dacC2 (OA238_c36160): putative D-alanyl-D-alanine carboxypeptidase DacC [K07258; EC 3.4.16.4]
- OA238_c31080: putative D-Ala-D-Ala carboxypeptidase [K07259; EC 3.4.16.4, 3.4.21.-]
